Protein lipoylation via endogenous pathway in Mesorhizobium plurifarium

Class: Protein modification. Proteins placed by automatic annotation (unreviewed entries).

Sub-pathway: protein N(6)-(lipoyl)lysine from octanoyl-[acyl-carrier-protein]
Step 1 of 2: lipoyl(octanoyl) transferase (EC 2.3.1.181). Genes: lipB (MPL3356_60276, A0A090EE90)
  octanoyl-[ACP] + L-lysyl-[protein] = N(6)-octanoyl-L-lysyl-[protein] + holo-[ACP] + H(+) [RHEA:17665]
Step 2 of 2: lipoyl synthase (EC 2.8.1.8). Genes: lipA (MPL3356_280068, A0A090EK05)
  [[Fe-S] cluster scaffold protein carrying a second [4Fe-4S](2+) cluster] + N(6)-octanoyl-L-lysyl-[protein] + 2 oxidized [2Fe-2S]-[ferredoxin] + 2 S-adenosyl-L-methionine + 4 H(+) = [[Fe-S] cluster scaffold protein] + N(6)-[(R)-dihydrolipoyl]-L-lysyl-[protein] + 4 Fe(3+) + 2 hydrogen sulfide + 2 5'-deoxyadenosine + 2 L-methionine + 2 reduced [2Fe-2S]-[ferredoxin] [RHEA:16585]
